One subsystem of EMBL GEMs Thermophagus xiamenensis HS1, a genome-scale metabolic model of Thermophagus xiamenensis HS1: 6 reactions and 6 genes.
The model file names no subsystems; reactions are grouped by the subsystem or pathway that their identifiers have in BiGG, VMH, KEGG or MetaCyc, so a group may be only a fragment of its pathway.

1. Nicotinate-mononucleotide adenylyltransferase, EC 6.3.5.1
   ATP + Deamino-NAD+ + L-Glutamine + H2O -> AMP + L-Glutamate + H+ + NAD+ + Diphosphate  (cytosol)
   Genes: WP_010526499.1 or WP_010527939.1

2. Nicotinamide ribonucleotide phosphohydrolase, EC 3.1.3.5
   H2O + NMN -> Phosphate + N Ribosylnicotinamide C11H15N2O5  (cytosol)
   Genes: WP_010527428.1 or WP_010528041.1 or WP_010528042.1

3. Purine nucleoside phosphorylase, EC 2.4.2.1
   Phosphate + N Ribosylnicotinamide C11H15N2O5 <-> H+ + Nicotinamide + Alpha-D-Ribose 1-phosphate  (cytosol)
   Genes: WP_010526722.1

4. Nucleotide phosphatase, EC 2.4.2.1
   H+ + Nicotinate + Alpha-D-Ribose 1-phosphate -> Phosphate + Nicotinate D-ribonucleoside  (cytosol)
   Genes: WP_010526722.1

5. Nicotinate D-ribonucleotide synthase (ATP), EC 2.7.1.173
   ATP + Nicotinate D-ribonucleoside -> ADP + H+ + Nicotinate D-ribonucleotide  (cytosol)
   Genes: WP_010528042.1

6. 5'-nucleotidase, EC 3.1.3.5
   H2O + Nicotinate D-ribonucleotide -> Phosphate + Nicotinate D-ribonucleoside  (cytosol)
   Genes: WP_010527428.1 or WP_010528041.1

Genes: WP_010526499.1, WP_010527939.1, WP_010528042.1, WP_010527428.1, WP_010528041.1, WP_010526722.1

Subsystem: NAD Metabolism